A KEGG organism pathway
Organism: Malaciobacter halophilus (Prokaryotes > Bacteria > Campylobacterota > Malaciobacter)
Projected from a reference pathway through KEGG orthologs, so not all of it need apply to this organism.

Interactions and regulation (reference wiring, genes placed by orthology)
  Orthophosphate is linked to the complex of pstB/AHALO_0860 [pstB] + pstA/AHALO_0859 [pstA] + pstC/AHALO_0858 [pstC] + pstS/AHALO_0857 [pstS] (relation type not given).
  Molybdate/Tungstate is linked to the complex of AHALO_1014 [wtpC] + AHALO_1015 [wtpB] + AHALO_1013 [wtpA] (relation type not given).
  Tungstate is linked to the complex of tupC + tupB + tupA (relation type not given).
  Fe3+ is linked to the complex of AHALO_2275 [afuC] + AHALO_2274 [afuB] + AHALO_2273 [afuA] (relation type not given).
  Molybdate is linked to the complex of modC + modB/AHALO_1252 [modB] + modA/AHALO_1253 [modA]/AHALO_2389 [modA] (relation type not given).
  Lipoprotein is linked to the complex of AHALO_0605 [lolD] + lolC (relation type not given).
  S-Methyl-L-cysteine is linked to the complex of AHALO_0371 [yxeN] + AHALO_0372 [yxeM] (relation type not given).
  Lipopolysaccharide is linked to the complex of lptB + lptG + lptF (relation type not given).
  Betaine/Choline/L-Proline is linked to the complex of proV + proW + proX (relation type not given).
  L-Valine/L-Leucine/L-Isoleucine is linked to the complex of livF + livG + livM + livH + livK (relation type not given).
  D-Methionine is linked to the complex of metN + metI + metQ (relation type not given).
  Nickel(2+) is linked to the complex of nikE + nikD + nikC + nikB + nikA (relation type not given).
  Phospholipid is linked to the complex of mlaF + mlaE + mlaC + mlaD (relation type not given).
  Zinc cation is linked to the complex of AHALO_0619 [znuC] + AHALO_0620 [znuB] + AHALO_0727 [znuA]/AHALO_0893 [znuA] (relation type not given).
  AI-2/D-Ribose/D-Xylose is linked to AHALO_1189 [rbsB] (relation type not given).
  Cobalt ion is linked to the complex of cbiQ + cbiM + cbiO (relation type not given).
  Nickel is linked to the complex of cbiQ + cbiM + cbiO + AHALO_1783 [cbiK]/AHALO_1851 [cbiK]/AHALO_2195 [cbiK] (relation type not given).

Genes
  tupA (AHALO_1010): tungsten ABC transporter TupABC, periplasmic tungstate-binding protein [K05772]
  tupB (AHALO_1011): tungsten ABC transporter TupABC, permease protein [K05773]
  tupC (AHALO_1012): tungsten ABC transporter TupABC, ATP-binding protein [K06857; EC 7.3.2.6]
  AHALO_1013: molybdate/sulfate/tungstate ABC transporter, periplasmic substrate-binding protein [K15495]
  AHALO_1015: molybdate/sulfate/tungstate ABC transporter, permease protein [K15496]
  AHALO_1014: molybdate/sulfate/tungstate ABC transporter, ATP-binding protein [K15497; EC 7.3.2.5, 7.3.2.6]
  AHALO_1253: molybdenum ABC transporter, periplasmic substrate-binding protein [K02020]
  modA (AHALO_1257): molybdenum ABC transporter ModABC, periplasmic molybdate-binding protein [K02020]
  AHALO_2389: extracellular solute-binding protein [K02020]
  AHALO_1252: molybdenum ABC transporter, permease protein [K02018]
  modB (AHALO_1255): molybdenum ABC transporter ModABC, permease protein [K02018]
  modC (AHALO_1254): molybdenum ABC transporter ModABC, ATP-binding protein [K02017; EC 7.3.2.5]
  AHALO_2273: iron(III)/spermidine/putrescine ABC transporter, periplasmic substrate-binding protein [K02012]
  AHALO_2274: iron(III)/spermidine/putrescine ABC transporter, permease protein [K02011]
  AHALO_2275: iron(III)/spermidine/putrescine ABC transporter, ATP-binding protein [K02010; EC 7.2.2.7]
  proX (AHALO_0602): proline/glycine betaine ABC transporter ProVWX, substrate-binding protein ProX [K02002]
  proW (AHALO_0601): proline/glycine betaine ABC transporter ProVWX, permease protein ProW [K02001]
  proV (AHALO_0600): proline/glycine betaine ABC transporter ProVWX, ATP-binding protein ProV [K02000; EC 7.6.2.9]
  mlaC (AHALO_1091): lipid asymmetry ABC transporter MlaABCDEF, periplasmic component MlaC [K07323]
  mlaD (AHALO_0244): lipid asymmetry ABC transporter MlaABCDEF, periplasmic component MlaD [K02067]
  mlaE (AHALO_0246): lipid asymmetry ABC transporter MlaABCDEF, permease component MlaE [K02066]
  mlaF (AHALO_0245): lipid asymmetry ABC transporter MlaABCDEF, ATPase component MlaF [K02065]
  AHALO_1189: ABC transporter, periplasmic substrate-binding protein [K10439]
  pstS (AHALO_0191): phosphate ABC transporter, periplasmic phosphate-binding protein [K02040]
  AHALO_0857: phosphate ABC transporter, periplasmic phosphate-binding protein [K02040]
  pstC (AHALO_0189): phosphate ABC transporter, permease protein [K02037]
  AHALO_0858: phosphate ABC transporter, permease protein [K02037]
  pstA (AHALO_0188): phosphate ABC transporter, permease protein (DUF3333 domain) [K02038]
  AHALO_0859: phosphate ABC transporter, permease protein [K02038]
  pstB (AHALO_0187): phosphate ABC transporter, ATP-binding protein [K02036; EC 7.3.2.1]
  AHALO_0860: phosphate ABC transporter, ATP-binding protein [K02036; EC 7.3.2.1]
  AHALO_0372: amino acid ABC transporter, periplasmic amino acid-binding protein [K16961]
  AHALO_0371: amino acid ABC transporter, permease protein [K16962]
  livK (AHALO_1458): high-affinity branched-chain amino acid ABC transporter, periplasmic Leu/Ile/Val-binding protein [K01999]
  livH (AHALO_1457): high-affinity branched-chain amino acid ABC transporter, permease protein [K01997]
  livM (AHALO_1456): high-affinity branched-chain amino acid ABC transporter, permease protein [K01998]
  livG (AHALO_1455): high-affinity branched-chain amino acid ABC transporter, ATP-binding protein [K01995]
  livF (AHALO_1454): high-affinity branched-chain amino acid ABC transporter, ATP-binding protein [K01996]
  metQ (AHALO_1660): DL-methionine ABC transporter MetINQ, substrate-binding protein [K02073]
  metI (AHALO_1661): DL-methionine ABC transporter MetINQ, permease protein [K02072]
  metN (AHALO_1662): DL-methionine ABC transporter MetINQ, ATP-binding protein [K02071]
  nikA (AHALO_0709): nickel ABC transporter, periplasmic substrate-binding protein [K15584]
  nikB (AHALO_0708): nickel ABC transporter, permease protein [K15585]
  nikC (AHALO_0707): nickel ABC transporter, permease protein [K15586]
  nikD (AHALO_0706): nickel ABC transporter, ATP-binding protein [K15587; EC 7.2.2.11]
  nikE (AHALO_0705): nickel ABC transporter, ATP-binding protein [K10824; EC 7.2.2.11]
  AHALO_0727: metal ion ABC transporter, periplasmic metal-binding protein [K09815]
  AHALO_0893: metal-binding protein, ZntC/ZnuA family [K09815]
  AHALO_0620: metal ion ABC transporter, membrane protein [K09816]
  AHALO_0619: metal ion ABC transporter, ATP-binding protein [K09817; EC 7.2.2.20]
  cbiM (AHALO_2194): cobalt/nickel ECF transporter CbiMNQO, S component CbiM [K02007]
  cbiQ (AHALO_2192): cobalt/nickel ECF transporter CbiMNQO, T component CbiQ [K02008]
  cbiO (AHALO_2191): cobalt/nickel ECF transporter CbiMNQO, A component, ATP-binding protein CbiO [K02006]
  AHALO_1783: DUF4198 domain-containing protein [K10094]
  AHALO_1851: DUF4198 domain-containing protein [K10094]
  AHALO_2195: DUF4198 domain-containing protein [K10094]
  AHALO_1784: putative membrane protein [K16915]
  cbiN (AHALO_2193): cobalt/nickel ECF transporter CbiMNQO, S component CbiN [K16915]
  lolC (AHALO_1591): lipoprotein releasing system, transmembrane protein, LolC/E family [K09808]
  AHALO_0605: ABC transporter, ATP-binding protein [K09810; EC 7.6.2.-]
  lptF (AHALO_2532): lipooligosaccharide transport system, ABC transporter permease component LptF [K07091]
  lptG (AHALO_0778): lipooligosaccharide transport system, ABC transporter permease component LptG [K11720]
  lptB (AHALO_1313): lipooligosaccharide transport system, ABC transporter ATP-binding component LptB [K06861; EC 7.5.2.5]
  ftsX (AHALO_1133): cell division protein FtsX [K09811]
  ftsE (AHALO_1134): cell division ATP-binding protein FtsE [K09812]
  AHALO_0377: ABC transporter, ATP-binding/permease components [K14698; EC 7.-.-.-]
  AHALO_0376: ABC transporter, ATP-binding/permease components [K14699; EC 7.-.-.-]
  msbA (AHALO_1775): lipid A export ATP-binding/permease protein [K11085; EC 7.5.2.6]
  AHALO_1575: type I secretion system ATPase/permease, LssB family [K12541]
  AHALO_2476: type I secretion system ATPase/permease, LssB family [K12541]

Name of this pathway: ABC transporters - Malaciobacter halophilus
KEGG pathway ahs02010
Class: Environmental Information Processing > Membrane transport
